# Vesicle trafficking > Golgi-ER retrograde trafficking > vesicle tethering > DSL1 tethering complex > component MAG2

Organism: Elaeis guineensis
Source: MapMan bin assignment (PLAZA 5.0)

Genes assigned to this bin (3):
- p5.00_sc00049_p0032
- p5.00_sc00706_p0002
- p5.00_sc00035_p0034

Identifier: 22.2.3.2.1
Parent bin: Vesicle trafficking > Golgi-ER retrograde trafficking > vesicle tethering > DSL1 tethering complex
